RNA processing > RNA 3'-end processing > mRNA polyadenylation > Cleavage Factor I (CF-Im) complex > component CPFS6/CFIm68
Citrus clementina, MapMan bin assignment (PLAZA 5.0)

Identifier: 16.3.1.4.2
Parent bin: RNA processing > RNA 3'-end processing > mRNA polyadenylation > Cleavage Factor I (CF-Im) complex

Genes assigned to this bin (2):
- LOC18044174 (cleavage and polyadenylation specificity factor subunit CG7185)
- LOC18044173 (cleavage and polyadenylation specificity factor subunit CG7185)
